O-Antigen nucleotide sugar biosynthesis - Acidovorax temperans
KEGG pathway atem00541
Organism: Acidovorax temperans (Prokaryotes > Bacteria > Betaproteobacteria > Acidovorax)
Projected from a reference pathway through KEGG orthologs, so not all of it need apply to this organism.
Class: Metabolism > Glycan biosynthesis and metabolism

[CMP-KDO biosynthesis, ribulose-5P => CMP-KDO (module M00063, complete in this genome)]
(1) D-Ribulose 5-phosphate <=> D-Arabinose 5-phosphate. D-Arabinose 5-phosphate <=> D-Ribulose 5-phosphate (R01530, EC 5.3.1.13). Catalysed by arabinose-5-phosphate isomerase: PQV96_00740.
(2) D-Arabinose 5-phosphate => 3-Deoxy-D-manno-octulosonate 8-phosphate. 3-Deoxy-D-manno-octulosonate 8-phosphate + Orthophosphate <=> Phosphoenolpyruvate + D-Arabinose 5-phosphate + H2O (R03254, EC 2.5.1.55). Catalysed by 2-dehydro-3-deoxyphosphooctonate aldolase (KDO 8-P synthase): kdsA (PQV96_04780).
(3) 3-Deoxy-D-manno-octulosonate 8-phosphate => 3-Deoxy-D-manno-octulosonate. 3-Deoxy-D-manno-octulosonate 8-phosphate + H2O <=> 3-Deoxy-D-manno-octulosonate + Orthophosphate (R03350, EC 3.1.3.45). Catalysed by 3-deoxy-D-manno-octulosonate 8-phosphate phosphatase (KDO 8-P phosphatase): PQV96_00735.
(4) 3-Deoxy-D-manno-octulosonate => CMP-3-deoxy-D-manno-octulosonate. CTP + 3-Deoxy-D-manno-octulosonate <=> Diphosphate + CMP-3-deoxy-D-manno-octulosonate (R03351, EC 2.7.7.38). Catalysed by 3-deoxy-manno-octulosonate cytidylyltransferase (CMP-KDO synthetase): kdsB (PQV96_09250).

[dTDP-L-Rha biosynthesis, Glc-1P => dTDP-L-Rha (module M00793, complete in this genome)]
(1) D-Glucose 1-phosphate => dTDP-glucose. dTTP + D-Glucose 1-phosphate <=> Diphosphate + dTDP-glucose (R02328, EC 2.7.7.24). Catalysed by glucose-1-phosphate thymidylyltransferase: rfbA (PQV96_17675).
(2) dTDP-glucose => dTDP-4-oxo-6-deoxy-D-glucose. dTDP-glucose <=> dTDP-4-oxo-6-deoxy-D-glucose + H2O (R06513, EC 4.2.1.46). Catalysed by dTDP-glucose 4,6-dehydratase: rfbB (PQV96_17685).
(3) dTDP-4-oxo-6-deoxy-D-glucose <=> dTDP-4-dehydro-beta-L-rhamnose (R06514, EC 5.1.3.13). Catalysed by dTDP-4-dehydrorhamnose 3,5-epimerase: rfbC (PQV96_17670).
(4) dTDP-4-dehydro-beta-L-rhamnose => dTDP-L-rhamnose. dTDP-L-rhamnose + NADP+ <=> dTDP-4-dehydro-beta-L-rhamnose + NADPH + H+ (R02777, EC 1.1.1.133). Catalysed by dTDP-4-dehydrorhamnose reductase: rfbD (PQV96_17680).

[GDP-DDmanHep biosynthesis, sedoheptulose-7P => GDP-DDmanHep (module M01028, partly present)]
(1) Sedoheptulose 7-phosphate <=> D-glycero-alpha-D-manno-Heptose 7-phosphate (R09769, EC 5.3.1.28). Catalysed by D-sedoheptulose 7-phosphate isomerase: PQV96_18555.
(2) D-glycero-alpha-D-manno-Heptose 7-phosphate => D-glycero-alpha-D-manno-Heptose 1,7-bisphosphate. Reaction R09770. No gene is listed for this step.
(3) D-glycero-alpha-D-manno-Heptose 1,7-bisphosphate => D-glycero-alpha-D-manno-Heptose 1-phosphate. D-glycero-alpha-D-manno-Heptose 1,7-bisphosphate + H2O <=> D-glycero-alpha-D-manno-Heptose 1-phosphate + Orthophosphate (R09771, EC 3.1.3.83). Catalysed by D-glycero-D-manno-heptose 1,7-bisphosphate phosphatase: gmhB (PQV96_17745).
(4) D-glycero-alpha-D-manno-Heptose 1-phosphate => GDP-D-glycero-alpha-D-manno-heptose. Reaction R09772. No gene is listed for this step.

[Further reactions]
- Sedoheptulose 7-phosphate <=> D-glycero-beta-D-manno-Heptose 7-phosphate (R05645, EC 5.3.1.28). Catalysed by D-sedoheptulose 7-phosphate isomerase: PQV96_18555.
- D-glycero-beta-D-manno-Heptose 1,7-bisphosphate => D-glycero-beta-D-manno-Heptose 1-phosphate. D-glycero-beta-D-manno-Heptose 1,7-bisphosphate + H2O <=> D-glycero-beta-D-manno-Heptose 1-phosphate + Orthophosphate (R05647, EC 3.1.3.82). Catalysed by D-glycero-D-manno-heptose 1,7-bisphosphate phosphatase: gmhB.
- CDP-4-dehydro-6-deoxy-D-glucose => CDP-4-dehydro-3,6-dideoxy-D-glucose. CDP-4-dehydro-3,6-dideoxy-D-glucose + NAD+ + H2O <=> CDP-4-dehydro-6-deoxy-D-glucose + NADH + H+ (R03391, EC 1.17.1.1). Catalysed by CDP-4-dehydro-6-deoxyglucose reductase, E3: PQV96_13265.
- CDP-4-dehydro-6-deoxy-D-glucose => CDP-4-dehydro-3,6-dideoxy-D-glucose. CDP-4-dehydro-3,6-dideoxy-D-glucose + NADP+ + H2O <=> CDP-4-dehydro-6-deoxy-D-glucose + NADPH + H+ (R03392, EC 1.17.1.1). Catalysed by CDP-4-dehydro-6-deoxyglucose reductase, E3: PQV96_13265.
- D-Glucose 1-phosphate <=> UDP-glucose. UTP + D-Glucose 1-phosphate <=> Diphosphate + UDP-glucose (R00289, EC 2.7.7.9). Catalysed by UTP--glucose-1-phosphate uridylyltransferase: galU (PQV96_06150).
- N-Acetyl-alpha-D-glucosamine 1-phosphate => UDP-N-acetyl-alpha-D-glucosamine. UTP + N-Acetyl-alpha-D-glucosamine 1-phosphate <=> Diphosphate + UDP-N-acetyl-alpha-D-glucosamine (R00416, EC 2.7.7.23). Catalysed by bifunctional UDP-N-acetylglucosamine pyrophosphorylase / glucosamine-1-phosphate N-acetyltransferase: glmU (PQV96_03630).

[Modules complete in this genome]
- CMP-KDO biosynthesis, ribulose-5P => CMP-KDO (M00063)
- dTDP-L-Rha biosynthesis, Glc-1P => dTDP-L-Rha (M00793)
